Glycine biosynthesis in Sanguibacter gelidistatuariae

Class: Amino-acid biosynthesis. Proteins placed by automatic annotation (unreviewed entries).

Sub-pathway: glycine from L-serine
Step 1 of 1: glycine hydroxymethyltransferase (EC 2.1.2.1). Genes: glyA (SAMN05216410_1713, A0A1G6KXX7)
  (6R)-5,10-methylene-5,6,7,8-tetrahydrofolate + glycine + H2O = (6S)-5,6,7,8-tetrahydrofolate + L-serine [RHEA:15481]
